# Fluorobenzoate degradation - Microcystis aeruginosa
KEGG pathway mar00364
Organism: Microcystis aeruginosa (Prokaryotes > Bacteria > Cyanobacteriota > Microcystis)
Genes are placed on KEGG's reference pathway by orthology. The organism may not use every step.
Class: Metabolism > Xenobiotics biodegradation and metabolism

[Reactions]
5-Fluoromuconolactone => 2-Maleylacetate. 5-Fluoromuconolactone + H2O <=> 2-Maleylacetate + Hydrofluoric acid (R08120, EC 3.1.1.45). Catalysed by carboxymethylenebutenolidase: MAE_06360.
4-Fluoromuconolactone => 2-Maleylacetate. 4-Fluoromuconolactone + H2O <=> 2-Maleylacetate + Hydrofluoric acid (R08121, EC 3.1.1.45). Catalysed by carboxymethylenebutenolidase: MAE_06360.
